MapMan bin: Protein modification > phosphorylation > CK protein kinase superfamily
Species: Brachypodium distachyon
Database: MapMan bin assignment (PLAZA 5.0)
Identifier: 18.4.4
Parent bin: Protein modification > phosphorylation
Child terms with annotated genes: Protein modification > phosphorylation > CK protein kinase superfamily > protein kinase (CKL) (7); Protein modification > phosphorylation > CK protein kinase superfamily > protein kinase (MLK) (8)

Protein modification > phosphorylation > CK protein kinase superfamily > protein kinase (CKL) (7):
LOC100823781, LOC100835656, LOC100838101, LOC100838167, LOC100839299, LOC100840824, LOC100841036

Protein modification > phosphorylation > CK protein kinase superfamily > protein kinase (MLK) (8):
LOC100825718, LOC100829940, LOC100839189, LOC100836999, LOC100829097, LOC100821235, LOC100845295, LOC100844718
